Megavirus lba

Carbohydrate-active enzymes of this genome, by CAZy family (locus or protein name [GenBank protein]).
Taxonomy ID: 1235314
Lineage: Viruses; Varidnaviria; Bamfordvirae; Nucleocytoviricota; Megaviricetes; Imitervirales; Orthomivirineae; Mimiviridae; Megamimivirinae; Megavirus; Megavirus chilense
GlycosylTransferases (GT) in 8 proteins

GT2+GT2 (1): LBA_00546 [AGD92464.1]
GT8 (1): LBA_00245 [AGD92165.1]
GT25 (1): LBA_00313 [AGD92233.1]
GT25+GT10 (1): LBA_00823 [AGD92741.1]
GT32 (1): LBA_00529 [AGD92447.1]
GTnc (1): LBA_00234 [AGD92154.1]
GTnc+GTnc (1): LBA_00276 [AGD92196.1]